KEAP1-NFE2L2 pathway

Organism: Sus scrofa
Source: Reactome R-SSC-9755511

Inferred computationally, by protein orthology, from the curated human pathway; names of forms and residue numbers follow that pathway's proteins.

Evidence (PubMed): 30610225, 32640524, 29450944, 29507103, 32649885, 32582032, 32284348

Part of: Cellular response to chemical stress
Sub-pathways:
- Regulation of BACH1 activity
- Nuclear events mediated by NFE2L2

Steps, following the curated links (steps without a link are placed after those that make their inputs):

Step 1. KEAP1:CUL3:RBX1 ubiquitinates p-S349 SQSTM1 oligomer
3 ubiquitin + p-S349 SQSTM1 oligomer:KEAP1:NEDD8-CUL3:RBX1 -> ub-K420 p-S349 SQSTM1 oligomer:KEAP1:NEDD8-CUL3:RBX1
Location: cytosol
Enzyme or catalyst: p-S349 SQSTM1 oligomer:KEAP1:NEDD8-CUL3:RBX1, ubiquitin protein ligase activity (active unit: RBX1) (EC 2.3.2.-)
Where:
  ubiquitin = any of RPS27A(1-76), UBA52(1-76), UBC(1-76)
  p-S349 SQSTM1 oligomer:KEAP1:NEDD8-CUL3:RBX1 = complex of KEAP1:NEDD8-CUL3:RBX1, p-S349 SQSTM1 oligomer
  KEAP1:NEDD8-CUL3:RBX1 = complex of RBX1, Ghost homologue of G76-NEDD8-K712-CUL3, KEAP1
  p-S349 SQSTM1 oligomer = complex of 3 phospho-SQSTM1 {O-phospho-L-serine at 349}
  ub-K420 p-S349 SQSTM1 oligomer:KEAP1:NEDD8-CUL3:RBX1 = complex of KEAP1:NEDD8-CUL3:RBX1, ub-K420 p-S349 SQSTM1 oligomer
  ub-K420 p-S349 SQSTM1 oligomer = complex of 3 phospho-SQSTM1 {O-phospho-L-serine at 349, ubiquitinylated lysine at 420}
Evidence (PubMed): 20378532, 29233872, 28380357, 26117325, 32284348
Followed by: step 2

Step 2. SESN1,SESN1 bind SQSTM1 and KEAP1
ub-K420 p-S349 SQSTM1 oligomer:KEAP1:NEDD8-CUL3:RBX1 + SESN1,2 -> SESN1,2:ub-K420 p-S349 SQSTM1 oligomer:KEAP1:NEDD8-CUL3:RBX1
Location: cytosol
Where:
  SESN1,2 = any of SESN1-1, SESN2
  SESN1,2:ub-K420 p-S349 SQSTM1 oligomer:KEAP1:NEDD8-CUL3:RBX1 = complex of ub-K420 p-S349 SQSTM1 oligomer:KEAP1:NEDD8-CUL3:RBX1, SESN1,2
Evidence (PubMed): 25040165, 23274085
Followed by: step 3

Step 3. CUL3:RBX1 ubiquitinates KEAP1
3 ubiquitin + SESN1,2:ub-K420 p-S349 SQSTM1 oligomer:KEAP1:NEDD8-CUL3:RBX1 -> SESN1,SESN2:ub-K420 p-S349 SQSTM1 oligomer:ub-KEAP1:CUL3:RBX1
Location: cytosol
Enzyme or catalyst: SESN1,2:ub-K420 p-S349 SQSTM1 oligomer:KEAP1:NEDD8-CUL3:RBX1, ubiquitin protein ligase activity (active unit: RBX1) (EC 2.3.2.-)
Where:
  SESN1,SESN2:ub-K420 p-S349 SQSTM1 oligomer:ub-KEAP1:CUL3:RBX1 = complex of ub-KEAP1:NEDD8-CUL3:RBX1, ub-K420 p-S349 SQSTM1 oligomer, SESN1,2
  ub-KEAP1:NEDD8-CUL3:RBX1 = complex of RBX1, ub-KEAP1, Ghost homologue of G76-NEDD8-K712-CUL3
  ub-KEAP1: with ubiquitinylated lysine
Evidence (PubMed): 15983046, 22872865
Followed by: step 4

Step 4. MAP1LC3B binds KEAP1 and SQSTM1
SESN1,SESN2:ub-K420 p-S349 SQSTM1 oligomer:ub-KEAP1:CUL3:RBX1 + MAP1LC3B(2-120) -> MAP1LC3B:SESN1,SESN2:ub-K420 p-S349 SQSTM1 oligomer:ub-KEAP1:CUL3:RBX1
Location: cytosol
Where:
  MAP1LC3B:SESN1,SESN2:ub-K420 p-S349 SQSTM1 oligomer:ub-KEAP1:CUL3:RBX1 = complex of SESN1,SESN2:ub-K420 p-S349 SQSTM1 oligomer:ub-KEAP1:CUL3:RBX1, MAP1LC3B(2-120)
Evidence (PubMed): 16286508, 25040165, 23274085, 28380357, 26117325

Step 5. NFE2L2 inducers bind to KEAP1:CUL3:RBX1:NFE2L2
KEAP1:NEDD8-CUL3:RBX1:NFE2L2 + NFE2L2 inducers -> NFE2L2 inducers:KEAP1:CUL3:RBX1:NFE2L2
Location: cytosol
Where:
  KEAP1:NEDD8-CUL3:RBX1:NFE2L2 = complex of 2 KEAP1:NEDD8-CUL3:RBX1, NFE2L2
  NFE2L2 inducers = any of sulforaphane, MMF, DMF
  sulforaphane = sulforaphane [Guide to Pharmacology:6569]
  MMF = monomethyl fumarate [Guide to Pharmacology:5786]
  DMF = dimethyl fumarate [Guide to Pharmacology:7045]
  NFE2L2 inducers:KEAP1:CUL3:RBX1:NFE2L2 = complex of KEAP1:NEDD8-CUL3:RBX1:NFE2L2, NFE2L2 inducers
Evidence (PubMed): 32672401, 30610225, 33013262, 14764894, 32111265, 18504070, 32629403, 33009401, 14585973, 25900414, 25793262, 29111351, 32152852, 33791708, 16359182, 30599261, 24623127, 21391649, 32284348

Step 6. KEAP1:NEDD8-CUL3:RBX1 complex ubiquitinates NFE2L2
KEAP1:NEDD8-CUL3:RBX1:NFE2L2 + 3 ubiquitin -> ub-NFE2L2:KEAP1:NEDD8-CUL3:RBX1
Location: cytosol
Enzyme or catalyst: KEAP1:NEDD8-CUL3:RBX1:NFE2L2, ubiquitin protein ligase activity (active unit: RBX1) (EC 2.3.2.-)
Negative regulators: ROS | NFE2L2 inducers:KEAP1:CUL3:RBX1:NFE2L2
Where:
  ub-NFE2L2:KEAP1:NEDD8-CUL3:RBX1 = complex of 2 KEAP1:NEDD8-CUL3:RBX1, ub-NFE2L2
  ub-NFE2L2: with ubiquitinylated lysine
  ROS = reactive oxygen species
Evidence (PubMed): 15367669, 15282312, 32284348
Followed by: step 8

Step 7. UBXN7 binds VCP hexamer:UBF1:NPLOC4
UBXN7 + NPLOC4:UFD1:VCP hexamer -> UBXN7:NPLOC4:UBF1:VCP hexamer
Location: cytosol
Where:
  NPLOC4:UFD1:VCP hexamer = complex of NPLOC4:UFD1, VCP hexamer
  NPLOC4:UFD1 = complex of UFD1, NPLOC4
  VCP hexamer = complex of 6 VCP
  UBXN7:NPLOC4:UBF1:VCP hexamer = complex of UBXN7, NPLOC4:UFD1, VCP hexamer
Evidence (PubMed): 18775313, 28115426
Followed by: step 8

Step 8. UBXN7:UBF1:NPLOC4:VCP hexamer binds NFE2L2:CRL3 complex
UBXN7:NPLOC4:UBF1:VCP hexamer + ub-NFE2L2:KEAP1:NEDD8-CUL3:RBX1 -> ub-NFE2L2:KEAP1:NEDD8-CUL3:RBX1:UBXN7:UBF1:NPLOC4:VCP hexamer
Location: cytosol
Where:
  ub-NFE2L2:KEAP1:NEDD8-CUL3:RBX1:UBXN7:UBF1:NPLOC4:VCP hexamer = complex of UBXN7:NPLOC4:UBF1:VCP hexamer, ub-NFE2L2:KEAP1:NEDD8-CUL3:RBX1
Evidence (PubMed): 10811609, 33444648, 29153394, 11733065, 28115426, 15652483

Step 9. TRIM21 ubiquitinates SQSTM1
3 ubiquitin + SQSTM1 -> K7 ub-SQSTM1
Location: cytosol
Enzyme or catalyst: TRIM21, ubiquitin protein ligase activity (EC 2.3.2.-)
Where:
  K7 ub-SQSTM1: with ubiquitinylated lysine at 7
Evidence (PubMed): 26942676, 32284348

Step 10. SQSTM1 oligomerizes
3 SQSTM1 -> SQSTM1 oligomer
Location: cytosol
Negative regulators: K7 ub-SQSTM1
Where:
  SQSTM1 oligomer = complex of 3 SQSTM1
Evidence (PubMed): 25921531, 21220506, 29233872, 16286508

Step 11. MUL1 ubiquitinates UBXN7
UBXN7 + 3 ubiquitin -> ub-UBXN7
Location: cytosol
Enzyme or catalyst: MUL1 dimer [mitochondrial outer membrane], ubiquitin protein ligase activity (EC 2.3.2.-)
Where:
  ub-UBXN7: with ubiquitinylated lysine at 14, ubiquitinylated lysine at 412
  MUL1 dimer = complex of 2 MUL1
Evidence (PubMed): 12101228, 15367669, 15601839, 15282312, 12538644, 28115426, 9887101, 33444648, 10973499, 15572695, 10535940, 32005965, 10878807
Followed by: step 12

Step 12. ub UBXN7 is degraded by the 26S proteasome
ub-UBXN7 -> ubiquitin
Location: cytosol
Enzyme or catalyst: 26S proteasome, endopeptidase activity
Where:
  26S proteasome = complex of 20S core particle, 19S regulatory particle
  20S core particle = complex of 2 20S CP inner ring, 2 20S CP outer ring
  20S CP inner ring = complex of PSMB3, PSMB1, PSMB2, Ghost homologue of PSMB4, Ghost homologue of PSMB6, A0A286ZS34, PSMB7
  20S CP outer ring = complex of Ghost homologue of PSMA1, Ghost homologue of PSMA4, PSMA6, PSMA3, PSMA7, Ghost homologue of PSMA2, Ghost homologue of PSMA5
  19S regulatory particle = complex of 19S RP base, 19S RP lid
  19S RP base = complex of ADRM1, PSMC4:PSMC5, PSMD1, PSMC2:PSMC1:PSMD2, PSMC3:PSMC6
  PSMC4:PSMC5 = complex of Ghost homologue of PSMC5, PSMC4
  PSMC2:PSMC1:PSMD2 = complex of PSMD2, PSMC2:PSMC1
  PSMC2:PSMC1 = complex of PSMC2, PSMC1
  PSMC3:PSMC6 = complex of PSMC3, PSMC6
  19S RP lid = complex of PSMD8, 19S RP lid particle 2
  19S RP lid particle 2 = complex of 19S RP lid particle 3, 19S RP Lid Module 1
  19S RP lid particle 3 = complex of PSMD6, PSMD3, Ghost homologue of SEM1
  19S RP Lid Module 1 = complex of PSMD11, PSMD7:PSMD12:PSMD13:PSMD14
  PSMD7:PSMD12:PSMD13:PSMD14 = complex of PSMD12, PSMD7, PSMD14, PSMD13
Evidence (PubMed): 33444648, 32005965

Step 13. NRF2 translocates into nucleus
p-NFE2L2 [cytosol] -> p-NFE2L2 [nucleoplasm]
Where:
  p-NFE2L2 = any of phospho-NFE2L2 {O-phospho-L-serine, O-phospho-L-threonine}
Evidence (PubMed): 21734707, 22789539, 32640524, 29450944, 16962933, 18238777, 14688281, 29526543, 24298019, 17979524, 33859744
Leads on, in another pathway, to: GSK3B phosphorylates p-NFE2L2 (in GSK3B and BTRC:CUL1-mediated-degradation of NFE2L2); PRKAA2 phosphorylates nuclear NFE2L2 (in Nuclear events mediated by NFE2L2); NFE2L2 binds CREBBP,EP300 (in Nuclear events mediated by NFE2L2)

Step 14. PRKCI phosphorylates NFE2L2
NFE2L2 + ATP -> ADP + phospho-NFE2L2 {O-phospho-L-serine at 40}
Location: cytosol
Enzyme or catalyst: PRKCI, protein serine/threonine kinase activity (EC 2.7.11.-)
Evidence (PubMed): 12700136

Step 15. 26S proteasome degrades Ub-NFE2L2
ub-NFE2L2 -> ubiquitin
Location: cytosol
Enzyme or catalyst: 26S proteasome, endopeptidase activity
Evidence (PubMed): 12682069, 15282312

Genes (sub-pathways included) (52): A0A286ZS34, ADRM1, BACH1, CREBBP, EP300, FBXL17, GSK3B, KEAP1, MAFK, MAP1LC3B, MUL1, NFE2L2, NPLOC4, PRDX1, PRKAA2, PRKCI, PSMA3, PSMA6, PSMA7, PSMB1, PSMB2, PSMB3, PSMB7, PSMC1, PSMC2, PSMC3, PSMC4, PSMC6, PSMD1, PSMD11, PSMD12, PSMD13, PSMD14, PSMD2, PSMD3, PSMD6, PSMD7, PSMD8, RBX1, RPS27A, SESN1, SESN2, SKP1, SKP2, SQSTM1, SRXN1, TRIM21, UBA52, UBC, UBXN7, UFD1, VCP